# Cationic antimicrobial peptide (CAMP) resistance - Aquella oligotrophica
KEGG pathway nba01503
Organism: Aquella oligotrophica (Prokaryotes > Bacteria > Betaproteobacteria > Aquella)
Projected from a reference pathway through KEGG orthologs, so not all of it need apply to this organism.
Class: Human Diseases > Drug resistance: antimicrobial

Interactions and regulation (reference wiring, genes placed by orthology):
  Key: -> activation, -| inhibition, => induced expression, =| repressed expression, --- binding, -+- dissociation, ..> indirect effect, -/- lost interaction, ... state change.
  CUN60_01870 [acrA] --- CUN60_01875 [acrB] group (CUN60_01875 [acrB], CUN60_01885 [acrB], CUN60_01890 [acrB], CUN60_00925 [acrB])
  the complex of CUN60_01870 [acrA] + CUN60_01875 [acrB] group --- CUN60_10550 [tolC]/CUN60_01365 [tolC]
  CUN60_09700 [lpxA] -> KDO2-lipid A

Genes:
  amiC (CUN60_05375): N-acetylmuramoyl-L-alanine amidase [K01448; EC 3.5.1.28]
  CUN60_01330: protease Do [K04771; EC 3.4.21.107]
  CUN60_05795: hypothetical protein [K04771; EC 3.4.21.107]
  CUN60_07065: hypothetical protein [K03673; EC 1.8.4.15]
  CUN60_05040: disulfide bond formation protein DsbA [K03673; EC 1.8.4.15]
  CUN60_01870: hypothetical protein [K03585]
  CUN60_01875: hydrophobe/amphiphile efflux-1 family RND transporter [K18138]
  CUN60_01885: hydrophobe/amphiphile efflux-1 family RND transporter [K18138]
  CUN60_01890: hydrophobe/amphiphile efflux-1 family RND transporter [K18138]
  CUN60_00925: hypothetical protein [K18138]
  CUN60_10550: hypothetical protein [K12340]
  CUN60_01365: hypothetical protein [K12340]
  CUN60_09700: acyl-[acyl-carrier-protein]--UDP-N-acetylglucosamine O-acyltransferase [K00677; EC 2.3.1.129]
